Organism: Malus domestica
Source: MapMan bin assignment (PLAZA 5.0)

Genes assigned to this bin (3):
- MD09G1017300
- MD10G1138200
- MD17G1018100

MapMan bin: Protein homeostasis > ubiquitin-proteasome system > membrane-associated protein degradation > ER-associated protein degradation (ERAD) > substrate extraction > substrate-to-CDC48 bridging factor (PUX1)
Identifier: 19.2.4.2.2.1
Parent bin: Protein homeostasis > ubiquitin-proteasome system > membrane-associated protein degradation > ER-associated protein degradation (ERAD) > substrate extraction
